A KEGG organism pathway
Organism: Aedoeadaptatus ivorii (Prokaryotes > Bacteria > other Bacillota > Aedoeadaptatus)
The steps and any description are KEGG's general ones. This genome's genes are matched to them by orthology.

## Reaction sequence 1
(1) L-Aspartate => Iminoaspartate. L-Aspartate + NAD+ <=> Iminoaspartate + NADH + H+ (R07410, EC 1.4.1.21). Catalysed by aspartate dehydrogenase: nadX (NCTC13079_01117). Alternatively: L-Aspartate + NADP+ <=> Iminoaspartate + NADPH + H+ (R07407, EC 1.4.1.21). Catalysed by aspartate dehydrogenase: nadX.
(2) Iminoaspartate => Quinolinate. Quinolinate + 2 H2O + Orthophosphate <=> Iminoaspartate + Glycerone phosphate (R04292, EC 2.5.1.72). Catalysed by quinolinate synthase: nadA (NCTC13079_01114).
(3) Quinolinate => Nicotinate D-ribonucleotide. Nicotinate D-ribonucleotide + Diphosphate + CO2 <=> Quinolinate + 5-Phospho-alpha-D-ribose 1-diphosphate (R03348, EC 2.4.2.19). Catalysed by nicotinate-nucleotide pyrophosphorylase (carboxylating): nadC (NCTC13079_01115).
(4) Nicotinate D-ribonucleotide <=> Deamino-NAD+. ATP + Nicotinate D-ribonucleotide <=> Diphosphate + Deamino-NAD+ (R03005, EC 2.7.7.18). Catalysed by nicotinate-nucleotide adenylyltransferase: nadD (NCTC13079_00661).
(5) Deamino-NAD+ => NAD+. ATP + Deamino-NAD+ + Ammonia <=> AMP + Diphosphate + NAD+ (R00189, EC 6.3.1.5). Catalysed by NAD+ synthase: nadE (NCTC13079_00941).

## Further reactions
Nicotinate D-ribonucleotide <=> Nicotinate. Nicotinate D-ribonucleotide + Diphosphate + ADP + Orthophosphate <=> Nicotinate + 5-Phospho-alpha-D-ribose 1-diphosphate + ATP + H2O + H+ (R01724, EC 6.3.4.21). Catalysed by nicotinate phosphoribosyltransferase: pncB2 (NCTC13079_00369).
Nicotinate D-ribonucleotide => Nicotinate D-ribonucleoside. Nicotinate D-ribonucleotide + H2O <=> Nicotinate D-ribonucleoside + Orthophosphate (R03346, EC 3.1.3.5). Catalysed by 5'/3'-nucleotidase: surE (NCTC13079_00051); 5'-nucleotidase / UDP-sugar diphosphatase: yfkN (NCTC13079_01067).
Nicotinate D-ribonucleoside <=> Nicotinate. Nicotinate D-ribonucleoside + Orthophosphate <=> Nicotinate + alpha-D-Ribose 1-phosphate + H+ (R02295, EC 2.4.2.1). Catalysed by purine-nucleoside phosphorylase: punA (NCTC13079_00744).
Nicotinamide D-ribonucleotide <=> NAD+. ATP + Nicotinamide D-ribonucleotide <=> Diphosphate + NAD+ (R00137, EC 2.7.7.18). Catalysed by nicotinate-nucleotide adenylyltransferase: nadD.
NAD+ => NADP+. ATP + NAD+ <=> ADP + NADP+ (R00104, EC 2.7.1.23). Catalysed by NAD+ kinase: ppnK1 (NCTC13079_01375).
NAD+ => Nicotinamide. NAD+ + Histone N6-acetyl-L-lysine + H2O <=> Nicotinamide + Histone-L-lysine + O-Acetyl-ADP-ribose + H+ (R10633, EC 2.3.1.286). Catalysed by NAD-dependent protein deacetylase/lipoamidase: cobB_2 (NCTC13079_01001).
NAD+ => Nicotinamide. NAD+ + Protein N6-acetyl-L-lysine + H2O <=> Nicotinamide + Protein lysine + O-Acetyl-ADP-ribose + H+ (R10634, EC 2.3.1.286). Catalysed by NAD-dependent protein deacetylase/lipoamidase: cobB_2.
Nicotinamide D-ribonucleotide => Nicotinamide-beta-riboside. Nicotinamide D-ribonucleotide + H2O <=> Nicotinamide-beta-riboside + Orthophosphate (R02323, EC 3.1.3.5). Catalysed by 5'/3'-nucleotidase: surE; 5'-nucleotidase / UDP-sugar diphosphatase: yfkN.
Nicotinamide-beta-riboside <=> Nicotinamide. Nicotinamide-beta-riboside + Orthophosphate <=> Nicotinamide + alpha-D-Ribose 1-phosphate (R02294, EC 2.4.2.1). Catalysed by purine-nucleoside phosphorylase: punA.

This pathway is Nicotinate and nicotinamide metabolism - Aedoeadaptatus ivorii.
KEGG pathway piv00760
Class: Metabolism > Metabolism of cofactors and vitamins

## Modules complete in this genome
NAD biosynthesis, aspartate => quinolinate => NAD (M00115)
